ifosfamide pharmacodynamics pathway
Rattus rattus, Rat Genome Database Pathway Ontology annotations

The pathway of ifosfamide-target interaction and of the biochemical or physiological responses to drug. Ifosfamide is administered as a prodrug and is widely used as an alkylating agent for the treatment of certain cancers. Genetic variations can cause differences in the response of the organism to the drug.

Identifier: PW:0000766
Parent terms: is a ifosfamide drug pathway
Evidence codes: ISO sequence orthology

Genes annotated directly (1):
- Aldh1a1 (aldehyde dehydrogenase 1 family member A1): ISO from SMPDB
